Phosphatidylethanolamine biosynthesis in Bryocella elongata

Class: Phospholipid metabolism. Proteins placed by automatic annotation (unreviewed entries).

Sub-pathway: phosphatidylethanolamine from CDP-diacylglycerol
Step 2 of 2: phosphatidylserine decarboxylase (EC 4.1.1.65). Genes: psd (SAMN05421819_2682, A0A1H5ZJF9)
  a 1,2-diacyl-sn-glycero-3-phospho-L-serine + H(+) = a 1,2-diacyl-sn-glycero-3-phosphoethanolamine + CO2 [RHEA:20828]
